Organism: Pheucticus melanocephalus. Proteins placed by automatic annotation (unreviewed entries).

Member: phosphoenolpyruvate carboxykinase (GTP) (EC 4.1.1.32). Genes: Pck1 (PHEMEL_R03756, A0A7K7D8H8)
  oxaloacetate + GTP = phosphoenolpyruvate + GDP + CO2 [RHEA:10388]
  L-seryl-[protein] + GTP = O-phospho-L-seryl-[protein] + GDP + H(+) [RHEA:64020]
Member: fructose-bisphosphatase (EC 3.1.3.11). Genes: Fbp1 (PHEMEL_R03642, A0A7K7DHJ3), Fbp2 (PHEMEL_R03643, A0A7K7DIE4)
  beta-D-fructose 1,6-bisphosphate + H2O = beta-D-fructose 6-phosphate + phosphate [RHEA:11064]
Member: glucose-6-phosphatase (EC 3.1.3.9). Genes: G6pc2 (PHEMEL_R12589, A0A7K7CT12), G6pc (PHEMEL_R03309, A0A7K7D3V1)
  D-glucose 6-phosphate + H2O = D-glucose + phosphate [RHEA:16689]
Member: triose-phosphate isomerase (EC 5.3.1.1); methylglyoxal synthase (EC 4.2.3.3). Genes: Tpi1 (PHEMEL_R01789, A0A7K7DJC6)
  D-glyceraldehyde 3-phosphate = dihydroxyacetone phosphate [RHEA:18585]
  dihydroxyacetone phosphate = methylglyoxal + phosphate [RHEA:17937]

Pathway: gluconeogenesis (carbohydrate biosynthesis) in Pheucticus melanocephalus.
